Glycolate biosynthesis in Paraburkholderia solisilvae

Class: Organic acid metabolism. Proteins placed by automatic annotation (unreviewed entries).

Sub-pathway: glycolate from 2-phosphoglycolate
Step 1 of 1: phosphoglycolate phosphatase (EC 3.1.3.18). Genes: cbbZP (LMG29739_03904, A0A6J5E7V7)
  2-phosphoglycolate + H2O = glycolate + phosphate [RHEA:14369]
